# Cell wall organisation > callose

Organism: Sorghum bicolor
Source: MapMan bin assignment (PLAZA 5.0)

Cell wall organisation > callose > callose synthase (12):
LOC8055695, LOC8056267, LOC8065408, LOC8066386, LOC8072087, LOC8074973, LOC8075431, LOC8077979, LOC8078316, LOC8081557, LOC8085702, Sobic.001G542500

Cell wall organisation > callose > regulatory beta-1,3 glucanase (pdBG) (3):
- LOC8085286 (glucan endo-1,3-beta-glucosidase 3)
- LOC8077492 (glucan endo-1,3-beta-glucosidase 1)
- LOC8055689 (glucan endo-1,3-beta-glucosidase 4)

Identifier: 21.7
Parent bin: Cell wall organisation
Child terms with annotated genes: Cell wall organisation > callose > callose synthase (12); Cell wall organisation > callose > regulatory beta-1,3 glucanase (pdBG) (3)
